One subsystem of AGORA2 Bacteroides thetaiotaomicron 3731, a genome-scale metabolic model of Bacteroides thetaiotaomicron 3731, version 2.01: 11 reactions and 1 gene.

- Adenosyl cobyrinate diamide + 4 ATP + 4 L-glutamine + 4 H2O → adenosyl-cobyric acid + 4 ADP + 4 L-glutamate + 4 H+ + 4 phosphate in the cytosol. adenosylcobyric acid synthase (glutamine-hydrolysing) (EC 6.3.5.10), encoded by Bacteroides_thetaiotaomicron_3731.RAST.CDS.3170. MetaNetX MNXR81554.
- ATP + Cobinamide + H+ ⇌ Adenosyl cobinamide + triphosphate(5-) in the cytosol. Cobinamide adenyltransferase (EC 2.5.1.17), no gene assigned. MetaNetX MNXR81868.
- Adenosyl cobinamide + ATP → Adenosyl cobinamide phosphate + ADP + H+ in the cytosol. Adenosyl cobinamide kinase (EC 2.7.1.156), no gene assigned. MetaNetX MNXR81559.
- Adenosyl cobinamide phosphate + GTP + H+ → Adenosine-GDP-cobinamide + Diphosphate in the cytosol. Adenosyl cobinamide phosphate guanyltransferase (EC 2.7.1.156), no gene assigned. MetaNetX MNXR356.
- Adenosine-GDP-cobinamide + N1-(alpha-D-ribosyl)-5,6-dimethylbenzimidazole → Adenosylcobalamin + GMP + H+ in the cytosol. Adenosylcobalamin 5-phosphate synthase (EC 3.1.3.73), no gene assigned. MetaNetX MNXR81563.
- 2 S-Adenosyl-L-methionine + Coproporphyrinogen III → 2 CO2 + 2 5-Deoxyadenosine + 2 L-methionine + Protoporphyrinogen IX in the cytosol. Oxygen Independent coproporphyrinogen-III oxidase (EC 1.3.99.22), no gene assigned. MetaNetX MNXR1273.
- 3 Fumarate + Protoporphyrinogen IX → Protoporphyrin + 3 Succinate in the cytosol. protoporphyrinogen oxidase (anaerobic) (EC 1.3.3.4), no gene assigned. MetaNetX MNXR69778.
- N1-(5-Phospho-alpha-D-ribosyl)-5,6-dimethylbenzimidazole + H2O → phosphate + N1-(alpha-D-ribosyl)-5,6-dimethylbenzimidazole in the cytosol. alpha-ribazole 5-phosphate phosphatase (EC 3.1.3.-), no gene assigned. MetaNetX MNXR4671.
- 2 S-Adenosyl-L-methionine + Uroporphyrinogen III → 2 S-Adenosyl-L-homocysteine + dihydrosirohydrochlorin + H+ in the cytosol. uroporphyrinogen methyltransferase (EC 2.1.1.107), no gene assigned. MetaNetX MNXR5286.
- dihydrosirohydrochlorin + NAD+ → H+ + NADH + sirohydrochlorin in the cytosol. sirohydrochlorin dehydrogenase (NAD) (EC 1.3.1.76, 2.1.1.107), no gene assigned. MetaNetX MNXR69898.
- Fe2+ + sirohydrochlorin → 3 H+ + Siroheme in the cytosol. sirohydrochlorin ferrochelatase (EC 2.1.1.107, 1.3.1.76, 4.99.1.4), no gene assigned. MetaNetX MNXR69900.

Subsystem: Vitamin B12 metabolism